EMBL GEMs Herbaspirillum frisingense AA6: Lysine biosynthesis
Organism: Herbaspirillum frisingense AA6
3 reactions and 2 genes.
The model file names no subsystems; reactions are grouped by the subsystem or pathway that their identifiers have in BiGG, VMH, KEGG or MetaCyc, so a group may be only a fragment of its pathway.

reaction | equation | compartment | EC | gene rule | PMID
THPAT: L-2,3,4,5-tetrahydrodipicolinate N2-acetyltransferase | Acetyl-CoA + H2O + 2,3,4,5-Tetrahydrodipicolinate => CoA + N-Acetyl-L-2-amino-6-oxopimelate | cytosol | 2.3.1.89 | WP_079217856.1 | -
ADAPAT: E N-acetyl-L,L-diaminopimelate aminotransferase | L-Glutamate + N-Acetyl-L-2-amino-6-oxopimelate <=> 2-Oxoglutarate + N6-Acetyl-LL-2,6-diaminoheptanedioate | cytosol | 2.6.1.- | WP_079215755.1 | -
DAPDA: N-acetyl-L,L-diaminopimelate deacetylase | H2O + N6-Acetyl-LL-2,6-diaminoheptanedioate <=> LL-2,6-Diaminoheptanedioate + Acetate | cytosol | 3.5.1.47 | - | -

Genes: WP_079215755.1, WP_079217856.1